EMBL GEMs Aestuariivita atlantica 22II S11 z3: Transport, Inner Membrane
Organism: Aestuariivita atlantica 22II S11 z3
107 reactions and 70 genes.
The model file names no subsystems; reactions are grouped by the subsystem or pathway that their identifiers have in BiGG, VMH, KEGG or MetaCyc, so a group may be only a fragment of its pathway.

- 1,2-Diacyl-sn-glycerol (didodecanoyl, n-C12:0) [periplasm] → 1,2-Diacyl-sn-glycerol (didodecanoyl, n-C12:0) [cytosol]. 1,2 diacylglycerol transport via flipping (periplasm to cytoplasm, n-C12:0), no gene assigned.
- 1,2-Diacyl-sn-glycerol (ditetradec-7-enoyl, n-C14:1) [periplasm] → 1,2-Diacyl-sn-glycerol (ditetradec-7-enoyl, n-C14:1) [cytosol]. 1,2 diacylglycerol transport via flipping (periplasm to cytoplasm, n-C14:1), no gene assigned.
- 1,2-Diacyl-sn-glycerol (dihexadec-9-enoyl, n-C16:1) [periplasm] → 1,2-Diacyl-sn-glycerol (dihexadec-9-enoyl, n-C16:1) [cytosol]. 1,2 diacylglycerol transport via flipping (periplasm to cytoplasm, n-C16:1), no gene assigned.
- 2-Acyl-sn-glycero-3-phosphoethanolamine (n-C12:0) [periplasm] → 2-Acyl-sn-glycero-3-phosphoethanolamine (n-C12:0) [cytosol]. 2-Acyl-sn-glycero-3-phosphoethanolamine (n-C12:0) transporter via facilitated diffusion (periplasm), no gene assigned.
- 2-Acyl-sn-glycero-3-phosphoethanolamine (n-C14:0) [periplasm] → 2-Acyl-sn-glycero-3-phosphoethanolamine (n-C14:0) [cytosol]. 2-Acyl-sn-glycero-3-phosphoethanolamine (n-C14:0) transporter via facilitated diffusion (periplasm), no gene assigned.
- 2-Acyl-sn-glycero-3-phosphoethanolamine (n-C16:0) [periplasm] → 2-Acyl-sn-glycero-3-phosphoethanolamine (n-C16:0) [cytosol]. 2-Acyl-sn-glycero-3-phosphoethanolamine (n-C16:0) transporter via facilitated diffusion (periplasm), no gene assigned.
- 2-Acyl-sn-glycero-3-phosphoethanolamine (n-C16:1) [periplasm] → 2-Acyl-sn-glycero-3-phosphoethanolamine (n-C16:1) [cytosol]. 2-Acyl-sn-glycero-3-phosphoethanolamine (n-C16:1) transporter via facilitated diffusion (periplasm), no gene assigned.
- 2-Acyl-sn-glycero-3-phosphoethanolamine (n-C18:0) [periplasm] → 2-Acyl-sn-glycero-3-phosphoethanolamine (n-C18:0) [cytosol]. 2-Acyl-sn-glycero-3-phosphoethanolamine (n-C18:0) transporter via facilitated diffusion (periplasm), no gene assigned.
- 2-Acyl-sn-glycero-3-phosphoethanolamine (n-C18:1) [periplasm] → 2-Acyl-sn-glycero-3-phosphoethanolamine (n-C18:1) [cytosol]. 2-Acyl-sn-glycero-3-phosphoethanolamine (n-C18:1) transporter via facilitated diffusion (periplasm), no gene assigned.
- H+ [periplasm] + 2-Dehydro-D-gluconate [periplasm] → H+ [cytosol] + 2-Dehydro-D-gluconate [cytosol]. 2DHGLCNkt tpp, no gene assigned.
- H+ [periplasm] + 4-Hydroxyphenylacetate [periplasm] → H+ [cytosol] + 4-Hydroxyphenylacetate [cytosol]. 4 hydroxyphenylacetate transport in via proton symport periplasm, encoded by WP_050530378.1.
- Adenosine [periplasm] + H+ [periplasm] ⇌ Adenosine [cytosol] + H+ [cytosol]. Adenosine transport in via proton symport (periplasm), no gene assigned.
- ATP [cytosol] + H2O [cytosol] + D-Alanyl-D-alanine [periplasm] → ADP [cytosol] + D-Alanyl-D-alanine [cytosol] + H+ [cytosol] + Phosphate [cytosol]. D-alanyl-D-alanine (DalaDala) transport via ABC system (periplasm), encoded by (WP_050530612.1 and WP_050531514.1 and WP_050531601.1 and WP_050531602.1 and WP_050531603.1) or (WP_050530612.1 and WP_050531514.1 and WP_050531601.1 and WP_050531602.1 and WP_050532008.1) or (WP_050530612.1 and WP_050531514.1 and WP_050531601.1 and WP_050532008.1 and WP_050532307.1).
- L-Arabinose [periplasm] + H+ [periplasm] ⇌ L-Arabinose [cytosol] + H+ [cytosol]. L-arabinose transport via proton symport (periplasm), encoded by WP_050531646.1.
- ATP [cytosol] + H2O [cytosol] + L-Aspartate [periplasm] → ADP [cytosol] + L-Aspartate [cytosol] + H+ [cytosol] + Phosphate [cytosol]. L-aspartate transport via ABC system (periplasm) (EC 3.6.3.21), encoded by WP_050532351.1 and WP_050532352.1 and WP_050532353.1 and WP_050532354.1.
- ATP [cytosol] + H2O [cytosol] + Butanesulfonate [periplasm] → ADP [cytosol] + Butanesulfonate [cytosol] + H+ [cytosol] + Phosphate [cytosol]. Butanesulfonate transport via ABC system (periplasm), encoded by WP_050528974.1 and WP_050528975.1 and WP_050529392.1.
- ATP [cytosol] + H2O [cytosol] + Cys-Gly [periplasm] → ADP [cytosol] + Cys-Gly [cytosol] + H+ [cytosol] + Phosphate [cytosol]. L-Cysteinylglycine (Cys-Gly) transport via ABC system (periplasm), encoded by (WP_050530612.1 and WP_050531514.1 and WP_050531601.1 and WP_050531602.1 and WP_050531603.1) or (WP_050530612.1 and WP_050531514.1 and WP_050531601.1 and WP_050531602.1 and WP_050532008.1) or (WP_050530612.1 and WP_050531514.1 and WP_050531601.1 and WP_050532008.1 and WP_050532307.1).
- Choline [periplasm] + H+ [periplasm] → Choline [cytosol] + H+ [cytosol]. Choline transport via proton symport (periplasm), encoded by WP_050529189.1.
- CO2 [periplasm] ⇌ CO2 [cytosol]. CO2 transporter via diffusion (periplasm), spontaneous (no gene).
- D-Alanine [periplasm] + H+ [periplasm] → D-Alanine [cytosol] + H+ [cytosol]. D-alanine transport in via proton symport (periplasm), no gene assigned.
- H+ [periplasm] + 1-deoxy-D-xylulose [periplasm] → 1-deoxy-D-xylulose [cytosol] + H+ [cytosol]. 1-deoxy-d-xyluose transport, no gene assigned.
- ATP [cytosol] + H2O [cytosol] + Ethanesulfonate [periplasm] → ADP [cytosol] + Ethanesulfonate [cytosol] + H+ [cytosol] + Phosphate [cytosol]. Ethanesulfonate transport via ABC system (periplasm), encoded by WP_050528974.1 and WP_050528975.1 and WP_050529392.1.
- Ethanol [periplasm] ⇌ Ethanol [cytosol]. Ethanol reversible transport via diffusion (periplasm), spontaneous (no gene).
- ATP [cytosol] + CoA [cytosol] + H+ [periplasm] + Isobutyrate [periplasm] → AMP [cytosol] + H+ [cytosol] + Diphosphate [cytosol] + Isobutyryl-CoA [cytosol]. Fatty-acid--CoA ligase (isobutanoate transport via vectoral Co-A coupling), no gene assigned.
- ATP [cytosol] + Enterochelin [cytosol] + H2O [cytosol] → ADP [cytosol] + H+ [cytosol] + Phosphate [cytosol] + Enterochelin [periplasm]. Enterochelin transport2 via ABC system periplasm, encoded by WP_050529690.1.
- ATP [cytosol] + H2O [cytosol] + Sn-Glycero-3-phosphocholine [periplasm] → ADP [cytosol] + Sn-Glycero-3-phosphocholine [cytosol] + H+ [cytosol] + Phosphate [cytosol]. Sn-glycerol-3-phosphocholine transport via ABC system (periplasm), encoded by (WP_050530371.1 and WP_050532084.1 and WP_050532085.1 and WP_050532113.1) or (WP_050532084.1 and WP_050532085.1 and WP_050532086.1 and WP_050532113.1).
- ATP [cytosol] + H2O [cytosol] + Sn-Glycero-3-phosphoethanolamine [periplasm] → ADP [cytosol] + Sn-Glycero-3-phosphoethanolamine [cytosol] + H+ [cytosol] + Phosphate [cytosol]. Sn-glycerol-3-phosphoethanolamine transport via ABC system (periplasm), encoded by (WP_050530371.1 and WP_050532084.1 and WP_050532085.1 and WP_050532113.1) or (WP_050532084.1 and WP_050532085.1 and WP_050532086.1 and WP_050532113.1).
- ATP [cytosol] + H2O [cytosol] + Glycerophosphoglycerol [periplasm] → ADP [cytosol] + Glycerophosphoglycerol [cytosol] + H+ [cytosol] + Phosphate [cytosol]. Sn-glycerol-3-phosphoglycerol transport via ABC system (periplasm), encoded by (WP_050530371.1 and WP_050532084.1 and WP_050532085.1 and WP_050532113.1) or (WP_050532084.1 and WP_050532085.1 and WP_050532086.1 and WP_050532113.1).
- ATP [cytosol] + H2O [cytosol] + Sn-Glycero-3-phospho-1-inositol [periplasm] → ADP [cytosol] + Sn-Glycero-3-phospho-1-inositol [cytosol] + H+ [cytosol] + Phosphate [cytosol]. Sn-glycerol-3-phosphoethanolamine transport via ABC system (periplasm), encoded by (WP_050530371.1 and WP_050532084.1 and WP_050532085.1 and WP_050532113.1) or (WP_050532084.1 and WP_050532085.1 and WP_050532086.1 and WP_050532113.1).
- ATP [cytosol] + H2O [cytosol] + Glycerophosphoserine [periplasm] → ADP [cytosol] + Glycerophosphoserine [cytosol] + H+ [cytosol] + Phosphate [cytosol]. Sn-glycerol-3-phosphoserine transport via ABC system (periplasm), encoded by (WP_050530371.1 and WP_050532084.1 and WP_050532085.1 and WP_050532113.1) or (WP_050532084.1 and WP_050532085.1 and WP_050532086.1 and WP_050532113.1).
- D-Galacturonate [periplasm] + H+ [periplasm] ⇌ D-Galacturonate [cytosol] + H+ [cytosol]. D-galacturonate transport via proton symport, reversible (periplasm), no gene assigned.
- ATP [cytosol] + H2O [cytosol] + L-Glutamate [periplasm] → ADP [cytosol] + L-Glutamate [cytosol] + H+ [cytosol] + Phosphate [cytosol]. L-glutamate transport via ABC system (periplasm) (EC 3.6.3.21), encoded by WP_050532351.1 and WP_050532352.1 and WP_050532353.1 and WP_050532354.1.
- L-Glutamate [periplasm] + H+ [periplasm] ⇌ L-Glutamate [cytosol] + H+ [cytosol]. L-glutamate transport via proton symport, reversible (periplasm), no gene assigned.
- ATP [cytosol] + H2O [cytosol] + Glycerol 2-phosphate [periplasm] → ADP [cytosol] + Glycerol 2-phosphate [cytosol] + H+ [cytosol] + Phosphate [cytosol]. Sn-Glycerol 2-phosphate transport via ABC system (periplasm), encoded by (WP_050530371.1 and WP_050532084.1 and WP_050532085.1 and WP_050532113.1) or (WP_050532084.1 and WP_050532085.1 and WP_050532086.1 and WP_050532113.1).
- ATP [cytosol] + H2O [cytosol] + Glycerol 3-phosphate [periplasm] → ADP [cytosol] + Glycerol 3-phosphate [cytosol] + H+ [cytosol] + Phosphate [cytosol]. Sn-Glycerol 3-phosphate transport via ABC system (periplasm) (EC 3.6.3.20), encoded by (WP_050530371.1 and WP_050532084.1 and WP_050532085.1 and WP_050532113.1) or (WP_050532084.1 and WP_050532085.1 and WP_050532086.1 and WP_050532113.1).
- Glycerol [cytosol] ⇌ Glycerol [periplasm]. Glycerol transport via channel (periplasm), spontaneous (no gene).
- H2O [periplasm] ⇌ H2O [cytosol]. H2O transport via diffusion (periplasm), encoded by WP_082176346.1 (can also be spontaneous).
- H2 [periplasm] ⇌ H2 [cytosol]. Hydrogen transport diffusion (periplasm), spontaneous (no gene).
- 3-hydroxycinnamic acid [periplasm] + H+ [periplasm] ⇌ 3-hydroxycinnamic acid [cytosol] + H+ [cytosol]. 3-hydroxycinnamic acid transport via proton symport, reversible (periplasm), encoded by WP_050530965.1.
- H+ [periplasm] + Hexanoate (n-C6:0) [periplasm] ⇌ H+ [cytosol] + Hexanoate (n-C6:0) [cytosol]. Hexanoate transport via proton symport, reversible (periplasm), no gene assigned.
- ATP [cytosol] + H2O [cytosol] + L-Histidine [periplasm] → ADP [cytosol] + H+ [cytosol] + L-Histidine [cytosol] + Phosphate [cytosol]. L-histidine transport via ABC system (periplasm) (EC 3.6.3.21), encoded by (WP_050532147.1 and WP_050532248.1) or (WP_050532351.1 and WP_050532352.1 and WP_050532353.1 and WP_050532354.1).
- H+ [periplasm] + L-Histidine [periplasm] ⇌ H+ [cytosol] + L-Histidine [cytosol]. L-histidine reversible transport via proton symport (periplasm), no gene assigned.
- ATP [cytosol] + H2O [cytosol] + L-Isoleucine [periplasm] → ADP [cytosol] + H+ [cytosol] + L-Isoleucine [cytosol] + Phosphate [cytosol]. L-isoleucine transport via ABC system (periplasm), encoded by (WP_050532351.1 and WP_050532352.1 and WP_050532353.1 and WP_050532354.1) or (WP_050529478.1 and WP_050529482.1 and WP_050532124.1 and WP_050532127.1 and WP_082176134.1) or (WP_050529480.1 and WP_050529599.1 and WP_050529600.1 and WP_050529601.1 and WP_082176134.1).
- H+ [cytosol] + Indole [cytosol] → H+ [periplasm] + Indole [periplasm]. Indole transport via proton symport, irreversible (periplasm), encoded by WP_082176119.1.
- ATP [cytosol] + H2O [cytosol] + Isethionic acid [periplasm] → ADP [cytosol] + H+ [cytosol] + Isethionic acid [cytosol] + Phosphate [cytosol]. Isethionate transport via ABC system (periplasm), encoded by WP_050528974.1 and WP_050528975.1 and WP_050529392.1.
- ATP [cytosol] + H2O [cytosol] + KDO(2)-lipid IV(A) [cytosol] → ADP [cytosol] + H+ [cytosol] + Phosphate [cytosol] + KDO(2)-lipid IV(A) [periplasm]. KDO(2)-lipid IV A transport via ABC system (periplasm), encoded by WP_050530215.1 or WP_050531679.1.
- ATP [cytosol] + H2O [cytosol] + L-Leucine [periplasm] → ADP [cytosol] + H+ [cytosol] + L-Leucine [cytosol] + Phosphate [cytosol]. L-leucine transport via ABC system (periplasm), encoded by (WP_050532351.1 and WP_050532352.1 and WP_050532353.1 and WP_050532354.1) or (WP_050529478.1 and WP_050529482.1 and WP_050532124.1 and WP_050532127.1 and WP_082176134.1) or (WP_050529480.1 and WP_050529599.1 and WP_050529600.1 and WP_050529601.1 and WP_082176134.1).
- Methanol [periplasm] ⇌ Methanol [cytosol]. Methanol reversible transport via diffusion (periplasm), spontaneous (no gene).
- ATP [cytosol] + H2O [cytosol] + L-Methionine [periplasm] → ADP [cytosol] + H+ [cytosol] + L-Methionine [cytosol] + Phosphate [cytosol]. L-methionine transport via ABC system (periplasm), encoded by WP_050532351.1 and WP_050532352.1 and WP_050532353.1 and WP_050532354.1.
- ATP [cytosol] + H2O [cytosol] + Methanesulfonate [periplasm] → ADP [cytosol] + H+ [cytosol] + Methanesulfonate [cytosol] + Phosphate [cytosol]. Methanesulfonate transport via ABC system (periplasm), encoded by WP_050528974.1 and WP_050528975.1 and WP_050529392.1.
- Potassium [cytosol] + Ammonium [periplasm] → Ammonium [cytosol] + Potassium [periplasm]. Ammonium transport out via K+ antiport (periplasm), encoded by WP_050530699.1.
- Formate [cytosol] + Oxalate [periplasm] ⇌ Oxalate [cytosol] + Formate [periplasm]. Oxalate:Formate antiporter (periplasm), no gene assigned.
- ATP [cytosol] + H2O [cytosol] + 1,2-didodecanoyl-sn-glycerol 3-phosphate [cytosol] → ADP [cytosol] + H+ [cytosol] + Phosphate [cytosol] + 1,2-didodecanoyl-sn-glycerol 3-phosphate [periplasm]. Phosphatidate transport via ABC system (n-C12:0, periplasm), encoded by WP_050530215.1 or WP_050531679.1.
- ATP [cytosol] + H2O [cytosol] + 1,2-ditetradecanoyl-sn-glycerol 3-phosphate [cytosol] → ADP [cytosol] + H+ [cytosol] + Phosphate [cytosol] + 1,2-ditetradecanoyl-sn-glycerol 3-phosphate [periplasm]. Phosphatidate transport via ABC system (n-C14:0, periplasm), encoded by WP_050530215.1 or WP_050531679.1.
- ATP [cytosol] + H2O [cytosol] + 1,2-ditetradec-7-enoyl-sn-glycerol 3-phosphate [cytosol] → ADP [cytosol] + H+ [cytosol] + Phosphate [cytosol] + 1,2-ditetradec-7-enoyl-sn-glycerol 3-phosphate [periplasm]. Phosphatidate transport via ABC system (n-C14:1, periplasm), encoded by WP_050530215.1 or WP_050531679.1.
- ATP [cytosol] + H2O [cytosol] + 1,2-dihexadecanoyl-sn-glycerol 3-phosphate [cytosol] → ADP [cytosol] + H+ [cytosol] + Phosphate [cytosol] + 1,2-dihexadecanoyl-sn-glycerol 3-phosphate [periplasm]. Phosphatidate transport via ABC system (n-C16:0, periplasm), encoded by WP_050530215.1 or WP_050531679.1.
- ATP [cytosol] + H2O [cytosol] + 1,2-dihexadec-9-enoyl-sn-glycerol 3-phosphate [cytosol] → ADP [cytosol] + H+ [cytosol] + Phosphate [cytosol] + 1,2-dihexadec-9-enoyl-sn-glycerol 3-phosphate [periplasm]. Phosphatidate transport via ABC system (n-C16:1, periplasm), encoded by WP_050530215.1 or WP_050531679.1.
- ATP [cytosol] + H2O [cytosol] + 1,2-dioctadecanoyl-sn-glycerol 3-phosphate [cytosol] → ADP [cytosol] + H+ [cytosol] + Phosphate [cytosol] + 1,2-dioctadecanoyl-sn-glycerol 3-phosphate [periplasm]. Phosphatidate transport via ABC system (n-C18:0, periplasm), encoded by WP_050530215.1 or WP_050531679.1.
- ATP [cytosol] + H2O [cytosol] + 1,2-dioctadec-11-enoyl-sn-glycerol 3-phosphate [cytosol] → ADP [cytosol] + H+ [cytosol] + Phosphate [cytosol] + 1,2-dioctadec-11-enoyl-sn-glycerol 3-phosphate [periplasm]. Phosphatidate transport via ABC system (n-C18:1, periplasm), encoded by WP_050530215.1 or WP_050531679.1.
- Sodium [periplasm] + Phenylacetic acid [periplasm] ⇌ Sodium [cytosol] + Phenylacetic acid [cytosol]. Phenylacetic acid transport via sodium symport MSF, no gene assigned.
- ATP [cytosol] + H2O [cytosol] + Phosphatidylethanolamine (didodecanoyl, n-C12:0) [cytosol] → ADP [cytosol] + H+ [cytosol] + Phosphate [cytosol] + Phosphatidylethanolamine (didodecanoyl, n-C12:0) [periplasm]. Phosphatidylethanolamine transport via ABC system (n-C12:0, periplasm), encoded by WP_050530215.1 or WP_050530880.1 or WP_050531679.1.
- ATP [cytosol] + H2O [cytosol] + Phosphatidylethanolamine (ditetradecanoyl, n-C14:0) [cytosol] → ADP [cytosol] + H+ [cytosol] + Phosphate [cytosol] + Phosphatidylethanolamine (ditetradecanoyl, n-C14:0) [periplasm]. Phosphatidylethanolamine transport via ABC system (n-C14:0, periplasm), encoded by WP_050530215.1 or WP_050531679.1.
- ATP [cytosol] + H2O [cytosol] + Phosphatidylethanolamine (ditetradec-7-enoyl, n-C14:1) [cytosol] → ADP [cytosol] + H+ [cytosol] + Phosphate [cytosol] + Phosphatidylethanolamine (ditetradec-7-enoyl, n-C14:1) [periplasm]. Phosphatidylethanolamine transport via ABC system (n-C14:1, periplasm), encoded by WP_050530215.1 or WP_050531679.1.
- ATP [cytosol] + H2O [cytosol] + Phosphatidylethanolamine (dihexadecanoyl, n-C16:0) [cytosol] → ADP [cytosol] + H+ [cytosol] + Phosphate [cytosol] + Phosphatidylethanolamine (dihexadecanoyl, n-C16:0) [periplasm]. Phosphatidylethanolamine transport via ABC system (n-C16:0, periplasm), encoded by WP_050530215.1 or WP_050530880.1 or WP_050531679.1.
- ATP [cytosol] + H2O [cytosol] + Phosphatidylethanolamine (dihexadec-9enoyl, n-C16:1) [cytosol] → ADP [cytosol] + H+ [cytosol] + Phosphate [cytosol] + Phosphatidylethanolamine (dihexadec-9enoyl, n-C16:1) [periplasm]. Phosphatidylethanolamine transport via ABC system (n-C16:1, periplasm), encoded by WP_050530215.1 or WP_050530880.1 or WP_050531679.1.
- ATP [cytosol] + H2O [cytosol] + Phosphatidylethanolamine (dioctadecanoyl, n-C18:0) [cytosol] → ADP [cytosol] + H+ [cytosol] + Phosphate [cytosol] + Phosphatidylethanolamine (dioctadecanoyl, n-C18:0) [periplasm]. Phosphatidylethanolamine transport via ABC system (n-C18:0, periplasm), encoded by WP_050530215.1 or WP_050530880.1 or WP_050531679.1.
- ATP [cytosol] + H2O [cytosol] + Phosphatidylethanolamine (dioctadec-11-enoyl, n-C18:1) [cytosol] → ADP [cytosol] + H+ [cytosol] + Phosphate [cytosol] + Phosphatidylethanolamine (dioctadec-11-enoyl, n-C18:1) [periplasm]. Phosphatidylethanolamine transport via ABC system (n-C18:1, periplasm), encoded by WP_050530215.1 or WP_050530880.1 or WP_050531679.1.
- ATP [cytosol] + H2O [cytosol] + Phosphatidylglycerol (didodecanoyl, n-C12:0) [cytosol] → ADP [cytosol] + H+ [cytosol] + Phosphate [cytosol] + Phosphatidylglycerol (didodecanoyl, n-C12:0) [periplasm]. Phosphatidylglycerol transport via ABC system (n-C12:0, periplasm), encoded by WP_050530215.1 or WP_050531679.1.
- ATP [cytosol] + H2O [cytosol] + Phosphatidylglycerol (ditetradecanoyl, n-C14:0) [cytosol] → ADP [cytosol] + H+ [cytosol] + Phosphate [cytosol] + Phosphatidylglycerol (ditetradecanoyl, n-C14:0) [periplasm]. Phosphatidylglycerol transport via ABC system (n-C14:0, periplasm), encoded by WP_050530215.1 or WP_050531679.1.
- ATP [cytosol] + H2O [cytosol] + Phosphatidylglycerol (ditetradec-7-enoyl, n-C14:1) [cytosol] → ADP [cytosol] + H+ [cytosol] + Phosphate [cytosol] + Phosphatidylglycerol (ditetradec-7-enoyl, n-C14:1) [periplasm]. Phosphatidylglycerol transport via ABC system (n-C14:1, periplasm), encoded by WP_050530215.1 or WP_050531679.1.
- ATP [cytosol] + H2O [cytosol] + Phosphatidylglycerol (dihexadecanoyl, n-C16:0) [cytosol] → ADP [cytosol] + H+ [cytosol] + Phosphate [cytosol] + Phosphatidylglycerol (dihexadecanoyl, n-C16:0) [periplasm]. Phosphatidylglycerol transport via ABC system (n-C16:0, periplasm), encoded by WP_050530215.1 or WP_050531679.1.
- ATP [cytosol] + H2O [cytosol] + Phosphatidylglycerol (dihexadec-9-enoyl, n-C16:1) [cytosol] → ADP [cytosol] + H+ [cytosol] + Phosphate [cytosol] + Phosphatidylglycerol (dihexadec-9-enoyl, n-C16:1) [periplasm]. Phosphatidylglycerol transport via ABC system (n-C16:1, periplasm), encoded by WP_050530215.1 or WP_050531679.1.
- ATP [cytosol] + H2O [cytosol] + Phosphatidylglycerol (dioctadecanoyl, n-C18:0) [cytosol] → ADP [cytosol] + H+ [cytosol] + Phosphate [cytosol] + Phosphatidylglycerol (dioctadecanoyl, n-C18:0) [periplasm]. Phosphatidylglycerol transport via ABC system (n-C18:0, periplasm), encoded by WP_050530215.1 or WP_050531679.1.
- ATP [cytosol] + H2O [cytosol] + Phosphatidylglycerol (dioctadec-11-enoyl, n-C18:1) [cytosol] → ADP [cytosol] + H+ [cytosol] + Phosphate [cytosol] + Phosphatidylglycerol (dioctadec-11-enoyl, n-C18:1) [periplasm]. Phosphatidylglycerol transport via ABC system (n-C18:1, periplasm), encoded by WP_050530215.1 or WP_050531679.1.
- ATP [cytosol] + H2O [cytosol] + Phosphatidylglycerophosphate (didodecanoyl, n-C12:0) [cytosol] → ADP [cytosol] + H+ [cytosol] + Phosphate [cytosol] + Phosphatidylglycerophosphate (didodecanoyl, n-C12:0) [periplasm]. Phosphatidylglycerophosphate transport via ABC system (n-C12:0, periplasm), encoded by WP_050530215.1 or WP_050530880.1 or WP_050531679.1.
- ATP [cytosol] + H2O [cytosol] + Phosphatidylglycerophosphate (ditetradecanoyl, n-C14:0) [cytosol] → ADP [cytosol] + H+ [cytosol] + Phosphate [cytosol] + Phosphatidylglycerophosphate (ditetradecanoyl, n-C14:0) [periplasm]. Phosphatidylglycerophosphate transport via ABC system (n-C14:0, periplasm), encoded by WP_050530215.1 or WP_050531679.1.
- ATP [cytosol] + H2O [cytosol] + Phosphatidylglycerophosphate (ditetradec-7-enoyl, n-C14:1) [cytosol] → ADP [cytosol] + H+ [cytosol] + Phosphate [cytosol] + Phosphatidylglycerophosphate (ditetradec-7-enoyl, n-C14:1) [periplasm]. Phosphatidylglycerophosphate transport via ABC system (n-C14:1, periplasm), encoded by WP_050530215.1 or WP_050531679.1.
- ATP [cytosol] + H2O [cytosol] + Phosphatidylglycerophosphate (dihexadecanoyl, n-C16:0) [cytosol] → ADP [cytosol] + H+ [cytosol] + Phosphate [cytosol] + Phosphatidylglycerophosphate (dihexadecanoyl, n-C16:0) [periplasm]. Phosphatidylglycerophosphate transport via ABC system (n-C16:0, periplasm), encoded by WP_050530215.1 or WP_050530880.1 or WP_050531679.1.
- ATP [cytosol] + H2O [cytosol] + Phosphatidylglycerophosphate (dihexadec-9-enoyl, n-C16:1) [cytosol] → ADP [cytosol] + H+ [cytosol] + Phosphate [cytosol] + Phosphatidylglycerophosphate (dihexadec-9-enoyl, n-C16:1) [periplasm]. Phosphatidylglycerophosphate transport via ABC system (n-C16:1, periplasm), encoded by WP_050530215.1 or WP_050530880.1 or WP_050531679.1.
- ATP [cytosol] + H2O [cytosol] + Phosphatidylglycerophosphate (dioctadecanoyl, n-C18:0) [cytosol] → ADP [cytosol] + H+ [cytosol] + Phosphate [cytosol] + Phosphatidylglycerophosphate (dioctadecanoyl, n-C18:0) [periplasm]. Phosphatidylglycerophosphate transport via ABC system (n-C18:0, periplasm), encoded by WP_050530215.1 or WP_050530880.1 or WP_050531679.1.
- ATP [cytosol] + H2O [cytosol] + Phosphatidylglycerophosphate (dioctadec-11-enoyl, n-C18:1) [cytosol] → ADP [cytosol] + H+ [cytosol] + Phosphate [cytosol] + Phosphatidylglycerophosphate (dioctadec-11-enoyl, n-C18:1) [periplasm]. Phosphatidylglycerophosphate transport via ABC system (n-C18:1, periplasm), encoded by WP_050530215.1 or WP_050530880.1 or WP_050531679.1.
- Sodium [periplasm] + Propionate (n-C3:0) [periplasm] → Sodium [cytosol] + Propionate (n-C3:0) [cytosol]. Na+/Propionate symporter (periplasm), no gene assigned.
- ATP [cytosol] + H2O [cytosol] + L-Proline [periplasm] → ADP [cytosol] + H+ [cytosol] + Phosphate [cytosol] + L-Proline [cytosol]. L-proline transport via ABC system (periplasm), encoded by (WP_050532066.1 and WP_050532068.1) or (WP_050532351.1 and WP_050532352.1 and WP_050532353.1 and WP_050532354.1).
- H+ [periplasm] + L-Proline [periplasm] ⇌ H+ [cytosol] + L-Proline [cytosol]. L-proline reversible transport via proton symport (periplasm), no gene assigned.
- ATP [cytosol] + H2O [cytosol] + L-Prolinylglycine [periplasm] → ADP [cytosol] + H+ [cytosol] + Phosphate [cytosol] + L-Prolinylglycine [cytosol]. L-Prolinylglycine (Pro-Gly) transport via ABC system (periplasm), encoded by (WP_050530612.1 and WP_050531514.1 and WP_050531601.1 and WP_050531602.1 and WP_050531603.1) or (WP_050530612.1 and WP_050531514.1 and WP_050531601.1 and WP_050531602.1 and WP_050532008.1) or (WP_050530612.1 and WP_050531514.1 and WP_050531601.1 and WP_050532008.1 and WP_050532307.1).
- ATP [cytosol] + H2O [cytosol] + Putrescine [periplasm] → ADP [cytosol] + H+ [cytosol] + Phosphate [cytosol] + Putrescine [cytosol]. Putrescine transport via ABC system (periplasm) (EC 3.6.3.31), encoded by WP_050530756.1 or (WP_050530073.1 and WP_050531790.1 and WP_050531791.1 and WP_050531792.1) or (WP_050530753.1 and WP_050530754.1 and WP_050530755.1 and WP_050530756.1) or (WP_050530760.1 and WP_050530761.1 and WP_050530762.1 and WP_050530763.1) or (WP_050531789.1 and WP_050531790.1 and WP_050531791.1 and WP_050531792.1).
- ATP [cytosol] + H2O [cytosol] + D-Ribose [periplasm] → ADP [cytosol] + H+ [cytosol] + Phosphate [cytosol] + D-Ribose [cytosol]. D-ribose transport via ABC system (periplasm) (EC 3.6.3.17), encoded by WP_050529710.1.
- ATP [cytosol] + H2O [cytosol] + Salmochelin-S4 [cytosol] → ADP [cytosol] + H+ [cytosol] + Phosphate [cytosol] + Salmochelin-S4 [periplasm]. Salmochelin S4 transport via ABC system periplasm, encoded by WP_050529690.1.
- ATP [cytosol] + H2O [cytosol] + Spermidine [periplasm] → ADP [cytosol] + H+ [cytosol] + Phosphate [cytosol] + Spermidine [cytosol]. Spermidine transport via ABC system (periplasm) (EC 3.6.3.31), encoded by (WP_050530073.1 and WP_050531790.1 and WP_050531791.1 and WP_050531792.1) or (WP_050530753.1 and WP_050530754.1 and WP_050530755.1 and WP_050530756.1) or (WP_050531789.1 and WP_050531790.1 and WP_050531791.1 and WP_050531792.1).
- ATP [cytosol] + H2O [cytosol] + Sulfoacetate [periplasm] → ADP [cytosol] + H+ [cytosol] + Phosphate [cytosol] + Sulfoacetate [cytosol]. Sulfoacetate transport via ABC system (periplasm), no gene assigned.
- ATP [cytosol] + H2O [cytosol] + Taurine [periplasm] → ADP [cytosol] + H+ [cytosol] + Phosphate [cytosol] + Taurine [cytosol]. Taurine transport via ABC system (periplasm) (EC 3.6.3.36), encoded by WP_050528974.1 and WP_050528975.1 and WP_050529392.1.
- H+ [periplasm] + 4-Hydroxybenzoate [periplasm] ⇌ 4-Hydroxybenzoate [cytosol] + H+ [cytosol]. UHBZ1t LPAREN pp RPAREN, no gene assigned.
- Urea [periplasm] ⇌ Urea [cytosol]. Urea transport via facilitate diffusion (periplasm), no gene assigned.
- H+ [periplasm] + Uridine [periplasm] ⇌ H+ [cytosol] + Uridine [cytosol]. Uridine transport in via proton symport (periplasm), no gene assigned.
- ATP [cytosol] + H2O [cytosol] + L-Valine [periplasm] → ADP [cytosol] + H+ [cytosol] + Phosphate [cytosol] + L-Valine [cytosol]. L-valine transport via ABC system (periplasm), encoded by (WP_050532351.1 and WP_050532352.1 and WP_050532353.1 and WP_050532354.1) or (WP_050529478.1 and WP_050529482.1 and WP_050532124.1 and WP_050532127.1 and WP_082176134.1) or (WP_050529480.1 and WP_050529599.1 and WP_050529600.1 and WP_050529601.1 and WP_082176134.1).
- ATP [cytosol] + H2O [cytosol] + L-Arginine [periplasm] → ADP [cytosol] + L-Arginine [cytosol] + H+ [cytosol] + Phosphate [cytosol]. L-arginine transport via ABC system (periplasm) (EC 3.6.3.21), encoded by (WP_050532147.1 and WP_050532248.1) or (WP_050532351.1 and WP_050532352.1 and WP_050532353.1 and WP_050532354.1).
- L-Arginine [cytosol] + H+ [periplasm] → H+ [cytosol] + L-Arginine [periplasm]. L-arginine transport out via proton antiport (cytoplasm to periplasm), encoded by WP_050531926.1.
- ATP [cytosol] + H2O [cytosol] + L-Cysteine [periplasm] → ADP [cytosol] + L-Cysteine [cytosol] + H+ [cytosol] + Phosphate [cytosol]. L-cysteine uptake via ABC system (periplasm) (EC 3.6.3.21), encoded by WP_050529565.1 and WP_050532146.1 and WP_050532246.1.
- L-Cysteine [cytosol] → L-Cysteine [periplasm]. L-cysteine export via facilitated transport, encoded by WP_050529886.1 or WP_082176426.1.
- H+ [periplasm] + D Arabinose [periplasm] → H+ [cytosol] + D Arabinose [cytosol]. D-arabinose transport via proton symport (periplasm), encoded by WP_050531646.1.
- H+ [periplasm] + D Arabinose [cytosol] → H+ [cytosol] + D Arabinose [periplasm]. D-arabinose transport via proton antiport (periplasm), encoded by WP_050532239.1.
- ATP [cytosol] + Reduced glutathione [cytosol] + H2O [cytosol] → ADP [cytosol] + H+ [cytosol] + Phosphate [cytosol] + Reduced glutathione [periplasm]. Glutathione export via ABC system (cytoplasm to periplasm), no gene assigned.
- ATP [cytosol] + H2O [cytosol] + Reduced glutathione [periplasm] → ADP [cytosol] + Reduced glutathione [cytosol] + H+ [cytosol] + Phosphate [cytosol]. Reduced glutathione via ABC system (periplasm), encoded by (WP_050530108.1 and WP_050530416.1 and WP_050530417.1 and WP_050532008.1) or (WP_050530108.1 and WP_050530416.1 and WP_050530417.1 and WP_050532242.1).
- ATP [cytosol] + H2O [cytosol] + L-Lysine [periplasm] → ADP [cytosol] + H+ [cytosol] + L-Lysine [cytosol] + Phosphate [cytosol]. L-lysine transport via ABC system (periplasm) (EC 3.6.3.21), encoded by WP_050532147.1 and WP_050532248.1.
- L-Lysine [cytosol] + H+ [periplasm] → H+ [cytosol] + L-Lysine [periplasm]. L-lysine transport out via proton antiport (cytoplasm to periplasm), encoded by WP_050529625.1 or WP_050531926.1.
- ATP [cytosol] + H2O [cytosol] + L-Threonine [periplasm] → ADP [cytosol] + H+ [cytosol] + Phosphate [cytosol] + L-Threonine [cytosol]. L-threonine transport via ABC system (periplasm), encoded by WP_050529480.1 and WP_050529599.1 and WP_050529600.1 and WP_050529601.1 and WP_082176134.1.
- L-Threonine [cytosol] + H+ [periplasm] → H+ [cytosol] + L-Threonine [periplasm]. L-threonine efflux transport via proton antiport (periplasm), encoded by WP_050530068.1.